Lipoprotein biosynthesis (signal peptide cleavage) in Catenulispora acidiphila DSM 44928

Class: Protein modification. Proteins placed by automatic annotation (unreviewed entries).

Other members. Genes: lspA (Caci_5736, C7QCE6)
